Dimethylallyl diphosphate biosynthesis in Mammaliicoccus stepanovicii

Class: Isoprenoid biosynthesis. Proteins placed by automatic annotation (unreviewed entries).

Sub-pathway: dimethylallyl diphosphate from (2E)-4-hydroxy-3-methylbutenyl diphosphate
Step 1 of 1: 4-hydroxy-3-methylbut-2-enyl diphosphate reductase (EC 1.17.7.4). Genes: ispH (SAMEA4384403_01204, A0A239Z5I4)
  dimethylallyl diphosphate + 2 oxidized [2Fe-2S]-[ferredoxin] + H2O = (2E)-4-hydroxy-3-methylbut-2-enyl diphosphate + 2 reduced [2Fe-2S]-[ferredoxin] + 2 H(+) [RHEA:24825]
  isopentenyl diphosphate + 2 oxidized [2Fe-2S]-[ferredoxin] + H2O = (2E)-4-hydroxy-3-methylbut-2-enyl diphosphate + 2 reduced [2Fe-2S]-[ferredoxin] + 2 H(+) [RHEA:24488]
